Minicystis-rosea (paromita98/RECONSTRUCTION-OF-GENOME-SCALE-METABOLIC-MODEL): inosine-5'-phosphate biosynthesis I
Organism: Minicystis rosea
6 reactions and 4 genes.

1. N6-(1,2-dicarboxyethyl)AMP AMP-lyase (fumarate-forming) (rxn00800_c0), EC 4.3.2.2
   Adenylosuccinate <=> AMP + Fumarate  (cytosol)
   Genes: NZ_CP016211_1_10527891_10526605
   KEGG R01083; MetaNetX MNXR95493

2. 1-(5'-Phosphoribosyl)-5-amino-4-(N-succinocarboxamide)-imidazole AMP-lyase (rxn03136_c0), EC 4.3.2.2
   SAICAR <=> H+ + Fumarate + AICAR  (cytosol)
   Genes: NZ_CP016211_1_10527891_10526605
   MetaNetX MNXR95494

3. 10-Formyltetrahydrofolate:5'-phosphoribosyl-5-amino-4-imidazolecarboxamide formyltransferase (rxn03137_c0), EC 2.1.2.3
   10-Formyltetrahydrofolate + AICAR <=> Tetrahydrofolate + FAICAR  (cytosol)
   Genes: NZ_CP016211_1_3219268_3220836
   KEGG R04560; MetaNetX MNXR95639

4. IMP 1,2-hydrolase (decyclizing) (rxn00832_c0), EC 3.5.4.10
   H2O + IMP <=> FAICAR  (cytosol)
   Genes: NZ_CP016211_1_3219268_3220836
   KEGG R01127; MetaNetX MNXR100783

5. NCAIR synthetase and NCAIR mutase (rxn05229_c0)
   ATP + H2CO3 + AIR => H+ + ADP + Phosphate + 5'-Phosphoribosyl-4-carboxy-5-aminoimidazole  (cytosol)
   Genes: NZ_CP016211_1_14554417_14553674

6. 1-(5-Phosphoribosyl)-5-amino-4-carboxyimidazole:L-aspartate ligase (ADP-forming) (rxn03147_c0), EC 6.3.2.6
   ATP + L-Aspartate + 5'-Phosphoribosyl-4-carboxy-5-aminoimidazole => H+ + ADP + Phosphate + SAICAR  (cytosol)
   Genes: NZ_CP016211_1_13139711_13140556
   MetaNetX MNXR103158

Genes: NZ_CP016211_1_10527891_10526605, NZ_CP016211_1_3219268_3220836, NZ_CP016211_1_13139711_13140556, NZ_CP016211_1_14554417_14553674